EMBL GEMs Urmitella timonensis Marseille P2918: genome-scale metabolic model of Urmitella timonensis Marseille P2918
Built automatically with CarveMe from the RefSeq genome (Machado et al. 2018, PMID 30192979).

The model has 806 reactions, 649 metabolites and 413 genes. Metabolites by compartment: cytosol 484, extracellular space 88, periplasm 77.
The model file names no subsystems; reactions are grouped by the subsystem or pathway that their identifiers have in BiGG, VMH, KEGG or MetaCyc, so a group may be only a fragment of its pathway.

Subsystems (reactions, genes):
- Exchange and demand reactions: 88, 0
- Cofactor and Prosthetic Group Biosynthesis: 73, 59
- Transport: 60, 45
- Transport, Inner Membrane: 56, 37
- Nucleotide Salvage Pathway: 51, 29
- Alternate Carbon Metabolism: 44, 40
- Glycerophospholipid metabolism: 36, 7
- Cell Envelope Biosynthesis: 33, 23
- Transport, extracellular: 26, 14
- Transport, Outer Membrane Porin: 22, 0
- Glycolysis / Gluconeogenesis: 19, 20
- Purine and Pyrimidine Biosynthesis: 18, 18
- Tyrosine, Tryptophan, and Phenylalanine Metabolism: 17, 16
- Arginine and proline metabolism: 16, 12
- Inorganic Ion Transport and Metabolism: 16, 10
- Valine, leucine, and isoleucine metabolism: 15, 10
- Methionine Metabolism: 15, 9
- Threonine and Lysine Metabolism: 13, 13
- Oxidative Phosphorylation: 11, 11
- Histidine metabolism: 10, 11
- Membrane Lipid Metabolism: 9, 1
- Cysteine Metabolism: 9, 7
- Glycine and Serine Metabolism: 8, 8
- Folate Metabolism: 8, 5
- 4 hydroxyphenylacetate catabolism: 7, 1
- Pyruvate metabolism: 7, 6
- Citric Acid Cycle: 7, 9
- Reactions with no subsystem: 7, 5
- Pentose phosphate pathway: 7, 5
- Polyprenyl Metabolism: 4, 1
- Transport, Outer Membrane: 3, 0
- Lysine biosynthesis: 3, 2
- Nucleotide Metabolism: 3, 2
- Murein Recycling: 3, 1
- Alanine and Aspartate Metabolism: 3, 4
- Purine metabolism: 3, 1
- Central Metabolism: 3, 6
- Galactose metabolism: 3, 2
- Murein Biosynthesis: 3, 4
- Amino Acid Metabolism: 3, 4
- Anaplerotic Reactions: 3, 3
- Lipids: 2, 0
- Methylglyoxal Metabolism: 2, 3
- ATP-driven transport: 2, 4
- Aromatic Compound degradation: 2, 0
- Glycerolipid metabolism: 2, 1
- Folate biosynthesis: 2, 0
- Riboflavin metabolism: 2, 2
- Glutamate metabolism: 2, 2
- Glycine, serine, alanine, and threonine metabolism: 2, 1
- Vitamins and Cofactor Biosynthesis: 2, 2
- Sugar Metabolism: 2, 2
- Biomass and maintenance functions: 2, 3
- Respiration: 2, 2
- Aromatic Compounds Degradation, B Ketoadipate pathway: 1, 0
- Benzoate degradation: 1, 1
- Aminosugars metabolism: 1, 1
- Nucleotides: 1, 1
- IMP Biosynthesis: 1, 1
- Ubiquinone Biosynthesis: 1, 1
- Phenylalanine, tyrosine and tryptophan biosynthesis: 1, 0
- Alternate Carbon and Nitrogen source, Amines and Polyamines Metabolism: 1, 1
- Redox Metabolism: 1, 4
- Pyrimidine metabolism: 1, 1
- UTP/CTP de novo Synthesis: 1, 1
- Fatty acid activation: 1, 3
- Phosphate and sulfur: 1, 0
- Membrane bioenergetics: 1, 1
- Glyoxylate Metabolism: 1, 1
- Butanoate metabolism: 1, 0
- Tyrosine metabolism: 1, 1
- Amino acids and related molecules: 1, 1
- Carbohydrates and related molecules: 1, 0
- Starch and sucrose metabolism: 1, 1
- 1 2 Propanediol Catabolism: 1, 1
- Inositol Metabolism: 1, 1
- Wood Ljungadhl Pathway: 1, 0
- Energy Metabolism: 1, 2
- NAD Metabolism: 1, 1
- Nicotinate and nicotinamide metabolism: 1, 1
- Nitrite metabolism: 1, 1
- Sulfur metabolism: 1, 0
- Fatty Acid Metabolism: 1, 0
- CoA Biosynthesis: 1, 1
- Nucleotides and nucleic acids: 1, 1
- Cofactor Metabolism: 1, 1
- Oxidoreduction of electron transfer metabolites: 1, 0
- Tryptophan metabolism: 1, 2
- Aminosugar metabolism: 1, 1

Biomass reaction Biomass reaction: 0.000215957 10-Formyltetrahydrofolate + 0.497466 L-Alanine + 0.000215957 S-Adenosyl-L-methionine + 0.286451 L-Arginine + 0.233442 L-Asparagine + 0.233442 L-Aspartate + 52.4155 ATP + 0.00504062 Calcium + 0.00504062 Chloride + 0.000557809 Coenzyme A + 9.68419e-05 Co2+ + 0.129292 CTP + 0.000686609 Cu2+ + 0.0886878 L-Cysteine + 0.0253397 DATP + 0.0261638 DCTP + 0.0261638 DGTP + 0.0253397 DTTP + 0.000215957 Flavin adenine dinucleotide oxidized + 0.00650293 Fe2+ + 0.00756142 Fe3+ + 0.254849 L-Glutamine + 0.254849 L-Glutamate + 0.59329 Glycine + 0.208303 GTP + 47.0666 H2O + 0.0917461 L-Histidine + 0.281354 L-Isoleucine + 0.189029 Potassium + 0.436303 L-Leucine + 0.332324 L-Lysine + 0.148832 L-Methionine + 0.00840103 Magnesium + 0.000215957 5,10-Methylenetetrahydrofolate + 0.000669178 Mn2+ + 9.68419e-05 Menaquinol 8 + 0.00177318 Nicotinamide adenine dinucleotide + 0.000432883 Nicotinamide adenine dinucleotide phosphate + 0.179414 L-Phenylalanine + 0.214074 L-Proline + 0.000215957 Pyridoxal 5'-phosphate + 0.000215957 Riboflavin + 0.208977 L-Serine + 0.004201 Sulfate + 0.000215957 5,6,7,8-Tetrahydrofolate + 0.000215957 Thiamine diphosphate + 0.245675 L-Threonine + 0.0550478 L-Tryptophan + 0.133541 L-Tyrosine + 0.0968419 Undecaprenyl-diphospho-N-acetylmuramoyl-(N-acetylglucosamine)-L-ala-D-glu-meso-2,6-diaminopimeloyl-D-ala-D-ala + 0.139553 UTP + 0.409798 L-Valine + 0.000330231 Zinc => 52.2462 ADP + 52.2462 H+ + 52.242 Phosphate + 0.749462 Diphosphate